Pathway: Sphingolipid metabolism - Lytechinus pictus (painted urchin)
KEGG pathway lpic00600
Organism: Lytechinus pictus (painted urchin) (Eukaryotes > Animals > other Deuterostomes > Echinoderms)
Derived from the reference map by orthology, which does not show that the pathway is active here.
Class: Metabolism > Lipid metabolism

Lactosylceramide biosynthesis (module M00066, complete in this genome)
Step 1: N-Acylsphingosine => Glucosylceramide. UDP-glucose + N-Acylsphingosine <=> UDP + Glucosylceramide (R01497, EC 2.4.1.80). Catalysed by ceramide glucosyltransferase: 129271183.
Step 2: Glucosylceramide => Lactosylceramide. Glucosylceramide + UDP-alpha-D-galactose <=> Lactosylceramide + UDP (R03354, EC 2.4.1.274). Catalysed by beta-1,4-galactosyltransferase 6: 129269248, 129278705; beta-1,4-galactosyltransferase 5: 129268268, 129272964, 129275084.

Sphingosine degradation (module M00100, complete in this genome)
Step 1: Sphingosine => Sphingosine 1-phosphate. Sphingosine + ATP <=> Sphingosine 1-phosphate + ADP (R01926, EC 2.7.1.91). Catalysed by sphingosine kinase: 129269183, 129269184.
Step 2: Sphingosine 1-phosphate => Ethanolamine phosphate. Sphingosine 1-phosphate <=> Ethanolamine phosphate + Hexadecenal (R06516, EC 4.1.2.27). Catalysed by sphinganine-1-phosphate aldolase: 129281171, 129281215, 129281216.

Sulfoglycolipids biosynthesis, ceramide/1-alkyl-2-acylglycerol => sulfatide/seminolipid (module M00067, complete in this genome)
Step 1: N-Acylsphingosine => Galactosylceramide. UDP-alpha-D-galactose + N-Acylsphingosine <=> UDP + Galactosylceramide (R01500, EC 2.4.1.47). Catalysed by ceramide galactosyltransferase: 129274651.
Step 2: Galactosylceramide => Sulfatide. 3'-Phosphoadenylyl sulfate + Galactosylceramide <=> Adenosine 3',5'-bisphosphate + Sulfatide (R04017, EC 2.8.2.11). Catalysed by galactosylceramide sulfotransferase: 129255019, 129255832, 129255980, 129258500, 129259104, 129262993, 129263095, 129266224, 129266437, 129266544, 129266873, 129266877, 129267013, 129276157, 129278523, 129279356, 129281203, 129281292, 129282383, 129282471, 129282870.
Step 3: New starting compound: 1-Alkyl-2-acylglycerol => Galactosyl-1-alkyl-2-acylglycerol. 1-Alkyl-2-acylglycerol + UDP-alpha-D-galactose <=> Galactosyl-1-alkyl-2-acylglycerol + UDP (R10804, EC 2.4.1.47). Catalysed by ceramide galactosyltransferase: 129274651.
Step 4: Galactosyl-1-alkyl-2-acylglycerol => Seminolipid. 3'-Phosphoadenylyl sulfate + Galactosyl-1-alkyl-2-acylglycerol <=> Adenosine 3',5'-bisphosphate + Seminolipid (R10805, EC 2.8.2.11). Catalysed by galactosylceramide sulfotransferase: 129255019, 129255832, 129255980, 129258500, 129259104, 129262993, 129263095, 129266224, 129266437, 129266544, 129266873, 129266877, 129267013, 129276157, 129278523, 129279356, 129281203, 129281292, 129282383, 129282471, 129282870.

Sphingosine biosynthesis (module M00099, partly present)
Step 1: Palmitoyl-CoA => 3-Dehydrosphinganine. Palmitoyl-CoA + L-Serine <=> 3-Dehydrosphinganine + CoA + CO2 (R01281, EC 2.3.1.50). Catalysed by serine palmitoyltransferase: 129264288, 129271079.
Step 2: 3-Dehydrosphinganine => Sphinganine. Reaction R02978. No gene is listed for this step.
Step 3: Sphinganine => Dihydroceramide. Acyl-CoA + Sphinganine <=> CoA + Dihydroceramide (R06517, EC 2.3.1.299). Catalysed by sphingoid base N-stearoyltransferase: 129255359.
Step 4: Dihydroceramide => N-Acylsphingosine. Dihydroceramide + 2 Ferrocytochrome b5 + Oxygen + 2 H+ <=> N-Acylsphingosine + 2 Ferricytochrome b5 + 2 H2O (R06519, EC 1.14.19.17). Catalysed by sphingolipid 4-desaturase/C4-monooxygenase: 129264452.
Step 5: N-Acylsphingosine => Sphingosine. N-Acylsphingosine + H2O <=> Fatty acid + Sphingosine (R01494, EC 3.5.1.23). Catalysed by alkaline ceramidase: 129262341; acid ceramidase: 129260098, 129262054; neutral ceramidase: 129282054, 129282175, 129282245.

Further reactions
  Dihydroceramide => Sphinganine. Dihydroceramide + H2O <=> Fatty acid + Sphinganine (R06518, EC 3.5.1.23). Catalysed by dihydroceramidase: 129279638; acid ceramidase: 129260098, 129262054; neutral ceramidase: 129282054, 129282175, 129282245.
  Sphinganine => Sphinganine 1-phosphate. ATP + Sphinganine <=> ADP + Sphinganine 1-phosphate (R02976, EC 2.7.1.91). Catalysed by sphingosine kinase: 129269183, 129269184.
  Sphinganine 1-phosphate => Ethanolamine phosphate. Sphinganine 1-phosphate <=> Ethanolamine phosphate + Hexadecanal (R02464, EC 4.1.2.27). Catalysed by sphinganine-1-phosphate aldolase: 129281171, 129281215, 129281216.
  Sphinganine 1-phosphate => Sphinganine. Sphinganine 1-phosphate + H2O <=> Sphinganine + Orthophosphate (R06520, EC 3.1.3.4). Catalysed by phospholipid phosphatase: 129253540, 129282982; sphingosine-1-phosphate phosphotase 2: 129273538.
  Phytoceramide => Phytosphingosine. Phytoceramide + H2O <=> Fatty acid + Phytosphingosine (R06528, EC 3.5.1.23). Catalysed by acid ceramidase: 129260098, 129262054; neutral ceramidase: 129282054, 129282175, 129282245.
  N-Acylsphingosine => Ceramide 1-phosphate. ATP + N-Acylsphingosine <=> ADP + Ceramide 1-phosphate (R01495, EC 2.7.1.138). Catalysed by ceramide kinase: 129255976.
  Ceramide 1-phosphate => N-Acylsphingosine. Ceramide 1-phosphate + H2O <=> N-Acylsphingosine + Orthophosphate (R06522, EC 3.1.3.4). Catalysed by phospholipid phosphatase: 129253540, 129282982; sphingosine-1-phosphate phosphotase 2: 129273538.
  Galactosylceramide => N-Acylsphingosine. Galactosylceramide + H2O <=> D-Galactose + N-Acylsphingosine (R03617, EC 3.2.1.46). Catalysed by galactosylceramidase: 129273666.
  Sphingomyelin => N-Acylsphingosine. Sphingomyelin + H2O <=> N-Acylsphingosine + Choline phosphate (R02541, EC 3.1.4.12). Catalysed by sphingomyelin phosphodiesterase: 129256290; sphingomyelin phosphodiesterase 2: 129282421, 129282597; sphingomyelin phosphodiesterase 3: 129270780; sphingomyelin phosphodiesterase 4: 129254386; ectonucleotide pyrophosphatase/phosphodiesterase family member 7: 129280227, 129280230, 129280809.
  N-Acylsphingosine => Ceramide phosphoethanolamine. Phosphatidylethanolamine + N-Acylsphingosine <=> Ceramide phosphoethanolamine + 1,2-Diacyl-sn-glycerol (R13541, EC 2.7.8.48). Catalysed by ceramide phosphoethanolamine synthase / phosphatidylethanolamine phospholipase C: 129275669, 129281295, 129282224.
  Sulfatide => Galactosylceramide. Sulfatide + H2O <=> Galactosylceramide + Sulfate (R04856, EC 3.1.6.8). Catalysed by arylsulfatase A: 129254127, 129254715, 129257414, 129271238.
  Digalactosylceramide => Digalactosylceramide sulfate. 3'-Phosphoadenylyl sulfate + Digalactosylceramide <=> Adenosine 3',5'-bisphosphate + Digalactosylceramide sulfate (R05105, EC 2.8.2.11). Catalysed by galactosylceramide sulfotransferase: 129255019, 129255832, 129255980, 129258500, 129259104, 129262993, 129263095, 129266224, 129266437, 129266544, 129266873, 129266877, 129267013, 129276157, 129278523, 129279356, 129281203, 129281292, 129282383, 129282471, 129282870.
  Sphingosine => N-Acylsphingosine. Acyl-CoA + Sphingosine <=> CoA + N-Acylsphingosine (R01496, EC 2.3.1.299). Catalysed by sphingoid base N-stearoyltransferase: 129255359.
  Sphingosine => Psychosine. UDP-alpha-D-galactose + Sphingosine <=> UDP + Psychosine (R01928, EC 2.4.1.47). Catalysed by ceramide galactosyltransferase: 129274651.
  Psychosine => Sphingosine. Psychosine + H2O <=> D-Galactose + Sphingosine (R13179, EC 3.2.1.46). Catalysed by galactosylceramidase: 129273666.
  Glucosylceramide => N-Acylsphingosine. Glucosylceramide + H2O <=> D-Glucose + N-Acylsphingosine (R01498, EC 3.2.1.45). Catalysed by glucosylceramidase: 129260305, 129260977, 129260978, 129261578, 129262261, 129262262; non-lysosomal glucosylceramidase: 129262433.
  Lactosylceramide => Glucosylceramide. Lactosylceramide + H2O <=> Glucosylceramide + D-Galactose (R03355, EC 3.2.1.23). Catalysed by beta-galactosidase: 129274234, 129275196.
  Lactosylceramide => Lactosylceramide sulfate. 3'-Phosphoadenylyl sulfate + Lactosylceramide <=> Adenosine 3',5'-bisphosphate + Lactosylceramide sulfate (R12960, EC 2.8.2.11). Catalysed by galactosylceramide sulfotransferase: 129255019, 129255832, 129255980, 129258500, 129259104, 129262993, 129263095, 129266224, 129266437, 129266544, 129266873, 129266877, 129267013, 129276157, 129278523, 129279356, 129281203, 129281292, 129282383, 129282471, 129282870.
  Lactosylceramide sulfate => Lactosylceramide. Lactosylceramide sulfate + H2O <=> Lactosylceramide + Sulfate (R12961, EC 3.1.6.8). Catalysed by arylsulfatase A: 129254127, 129254715, 129257414, 129271238.
  Gangliotriaosylceramide-II3 sulfate => Lactosylceramide sulfate. Gangliotriaosylceramide-II3 sulfate + H2O <=> Lactosylceramide sulfate + N-Acetyl-D-galactosamine (R12963, EC 3.2.1.52). Catalysed by hexosaminidase: 129262378, 129262383.
  Sphingosine 1-phosphate => Sphingosine. Sphingosine 1-phosphate + H2O <=> Sphingosine + Orthophosphate (R06521, EC 3.1.3.4). Catalysed by phospholipid phosphatase: 129253540, 129282982; sphingosine-1-phosphate phosphotase 2: 129273538.
  GM4 => Galactosylceramide. Galactosylceramide + N-Acetylneuraminate <=> GM4 + H2O (R04018, EC 3.2.1.18). Catalysed by sialidase-1: 129278282, 129278561, 129279355, 129279611, 129279655, 129279692; sialidase-2/3/4: 129283258.
  Globoside => alpha-D-Galactosyl-(1->4)-beta-D-galactosyl-(1->4)-beta-D-glucosyl-(1<->1)-ceramide. alpha-D-Galactosyl-(1->4)-beta-D-galactosyl-(1->4)-beta-D-glucosyl-(1<->1)-ceramide + N-Acetyl-D-galactosamine <=> Globoside + H2O (R04184, EC 3.2.1.52). Catalysed by hexosaminidase: 129262378, 129262383.
  D-Galactosyl-N-acetyl-D-galactosaminyl-(N-acetylneuraminyl)-D-galactosyl-D-glucosylceramide => N-Acetyl-D-galactosaminyl-(N-acetylneuraminyl)-D-galactosyl-D-glucosylceramide. D-Galactosyl-N-acetyl-D-galactosaminyl-(N-acetylneuraminyl)-D-galactosyl-D-glucosylceramide + H2O <=> N-Acetyl-D-galactosaminyl-(N-acetylneuraminyl)-D-galactosyl-D-glucosylceramide + D-Galactose (R04633, EC 3.2.1.23). Catalysed by beta-galactosidase: 129274234, 129275196.
  N-Acetyl-D-galactosaminyl-(N-acetylneuraminyl)-D-galactosyl-D-glucosylceramide => GM3. N-Acetyl-D-galactosaminyl-(N-acetylneuraminyl)-D-galactosyl-D-glucosylceramide + H2O <=> GM3 + N-Acetyl-D-galactosamine (R04586, EC 3.2.1.52). Catalysed by hexosaminidase: 129262378, 129262383.
  GM3 => Lactosylceramide. Lactosylceramide + N-Acetylneuraminate <=> GM3 + H2O (R03491, EC 3.2.1.18). Catalysed by sialidase-1: 129278282, 129278561, 129279355, 129279611, 129279655, 129279692; sialidase-2/3/4: 129283258.
  GA1 => GA2. GA1 + H2O <=> GA2 + D-Galactose (R05112, EC 3.2.1.23). Catalysed by beta-galactosidase: 129274234, 129275196.
  GA2 => Lactosylceramide. GA2 + H2O <=> Lactosylceramide + N-Acetyl-D-galactosamine (R03492, EC 3.2.1.52). Catalysed by hexosaminidase: 129262378, 129262383.
  D-Glucosylsphingosine => Sphingosine. D-Glucosylsphingosine + H2O <=> D-Glucose + Sphingosine (R13178, EC 3.2.1.45). Catalysed by glucosylceramidase: 129260305, 129260977, 129260978, 129261578, 129262261, 129262262; non-lysosomal glucosylceramidase: 129262433.

Other genes on the map
  129261073: ganglioside GM2 activator-like [K12383]
  129282407: uncharacterized protein LOC129282407 [K12383]
  129282117: prosaposin-like [K12382]

Compounds on the reference map, across all species
L-Serine; Palmitoyl-CoA; N-Acylsphingosine; Sphingosine; Ethanolamine phosphate; Sphingomyelin; Sphinganine; Sphinganine 1-phosphate; Glucosylceramide; Lactosylceramide; Psychosine; Galactosylceramide; 3-Dehydrosphinganine; Ceramide 1-phosphate; D-Glucosylsphingosine; Globoside; Lactosylceramide sulfate; Sphingosyl-phosphocholine; GM3; alpha-D-Galactosyl-(1->4)-beta-D-galactosyl-(1->4)-beta-D-glucosyl-(1<->1)-ceramide; N-Acetyl-D-galactosaminyl-(N-acetylneuraminyl)-D-galactosyl-D-glucosylceramide; D-Galactosyl-N-acetyl-D-galactosaminyl-(N-acetylneuraminyl)-D-galactosyl-D-glucosylceramide; Ceramide 2-aminoethylphosphonate; Ceramide phosphoethanolamine; Sphingosine 1-phosphate; Sulfatide; Digalactosylceramide; Digalactosylceramide sulfate; GM4; GA2; GA1; Dihydroceramide; Phytosphingosine; Phytoceramide; Gangliotriaosylceramide-II3 sulfate

Modules complete in this genome
  Lactosylceramide biosynthesis (M00066)
  Sphingosine degradation (M00100)
  Sulfoglycolipids biosynthesis, ceramide/1-alkyl-2-acylglycerol => sulfatide/seminolipid (M00067)

Related pathways
  Glycine, serine and threonine metabolism; Glycosphingolipid biosynthesis - lacto and neolacto series; Glycosphingolipid biosynthesis - globo and isoglobo series; Glycosphingolipid biosynthesis - ganglio series
